3',5'-cyclic AMP degradation in Callaeas wilsoni

Class: Purine metabolism. Proteins placed by automatic annotation (unreviewed entries).

Sub-pathway: AMP from 3',5'-cyclic AMP
Step 1 of 1: 3',5'-cyclic-AMP phosphodiesterase (EC 3.1.4.53). Genes: Pde8b (CALWIL_R01855, A0A7L4KIW8)
  3',5'-cyclic AMP + H2O = AMP + H(+) [RHEA:25277]

Not placed at a step:
Other members. Genes: Pde8a (CALWIL_R06284, A0A7L4L2F2)
